SapurV1A.0103s0310 targets
Salix purpurea, PlantRegMap

Method: promoter motif matches that lie in conserved elements or pass the FunTFBS conservation filter

Targets with a functional binding site (FunTFBS) (232):
SapurV1A.0292s0180, SapurV1A.0716s0010, SapurV1A.1556s0020, SapurV1A.0265s0140, SapurV1A.1001s0020, SapurV1A.0608s0130, SapurV1A.0176s0230, SapurV1A.2846s0010, SapurV1A.0353s0110, SapurV1A.0439s0220, SapurV1A.0006s0850, SapurV1A.0327s0140, SapurV1A.0352s0270, SapurV1A.0548s0160, SapurV1A.0081s0640, SapurV1A.0498s0130, SapurV1A.0703s0030, SapurV1A.0432s0060, SapurV1A.0012s0610, SapurV1A.0094s0480, SapurV1A.0124s0120, SapurV1A.0347s0040, SapurV1A.0012s0570, SapurV1A.0333s0240, SapurV1A.0695s0030,
SapurV1A.0251s0220, SapurV1A.0262s0060, SapurV1A.0004s1000, SapurV1A.2300s0010, SapurV1A.0075s0040, SapurV1A.0103s0310, SapurV1A.0901s0080, SapurV1A.0136s0110, SapurV1A.0459s0040, SapurV1A.2349s0030, SapurV1A.0928s0090, SapurV1A.0140s0190, SapurV1A.0276s0260, SapurV1A.1078s0090, SapurV1A.1620s0010, SapurV1A.0090s0800, SapurV1A.0014s0020, SapurV1A.0348s0370, SapurV1A.1412s0110, SapurV1A.2804s0010, SapurV1A.1621s0020, SapurV1A.3302s0010, SapurV1A.1213s0030, SapurV1A.0520s0110, SapurV1A.0238s0020,
SapurV1A.1638s0070, SapurV1A.3192s0020, SapurV1A.2357s0010, SapurV1A.0347s0250, SapurV1A.0325s0210, SapurV1A.3905s0010, SapurV1A.1412s0100, SapurV1A.0081s0440, SapurV1A.0163s0470, SapurV1A.3228s0040, SapurV1A.0914s0070, SapurV1A.0807s0060, SapurV1A.0038s0340, SapurV1A.0002s0500, SapurV1A.0005s0620, SapurV1A.0806s0260, SapurV1A.0112s0260, SapurV1A.1044s0130, SapurV1A.1400s0020, SapurV1A.1386s0010, SapurV1A.0539s0230, SapurV1A.2369s0030, SapurV1A.0161s0210, SapurV1A.0016s0110, SapurV1A.0544s0020,
SapurV1A.0153s0360, SapurV1A.0119s0490, SapurV1A.0216s0020, SapurV1A.0059s0540, SapurV1A.0146s0050, SapurV1A.0106s0450, SapurV1A.0261s0180, SapurV1A.1535s0060, SapurV1A.0019s0040, SapurV1A.3458s0010, SapurV1A.0353s0120, SapurV1A.0928s0080, SapurV1A.0034s0670, SapurV1A.1543s0010, SapurV1A.0152s0250, SapurV1A.0005s1080, SapurV1A.0587s0080, SapurV1A.0923s0160, SapurV1A.0445s0230, SapurV1A.0126s0240, SapurV1A.1118s0090, SapurV1A.0005s1130, SapurV1A.0710s0150, SapurV1A.1506s0040, SapurV1A.1318s0010,
SapurV1A.0598s0030, SapurV1A.0024s0740, SapurV1A.0095s0630, SapurV1A.0332s0040, SapurV1A.0054s0630, SapurV1A.0016s0520, SapurV1A.0142s0290, SapurV1A.1553s0020, SapurV1A.0234s0030, SapurV1A.0573s0070, SapurV1A.0453s0100, SapurV1A.2848s0020, SapurV1A.0236s0230, SapurV1A.0846s0080, SapurV1A.0021s0460, SapurV1A.0142s0320, SapurV1A.0539s0110, SapurV1A.1100s0100, SapurV1A.0340s0130, SapurV1A.0554s0290, SapurV1A.0973s0110, SapurV1A.0137s0200, SapurV1A.0063s0460, SapurV1A.0108s0010, SapurV1A.0177s0110,
SapurV1A.1237s0080, SapurV1A.0988s0090, SapurV1A.2070s0020, SapurV1A.0012s0670, SapurV1A.0410s0120, SapurV1A.0111s0080, SapurV1A.0010s1210, SapurV1A.0289s0370, SapurV1A.0037s0530, SapurV1A.0309s0130, SapurV1A.0175s0070, SapurV1A.0001s1790, SapurV1A.2117s0040, SapurV1A.0028s0340, SapurV1A.0147s0070, SapurV1A.0353s0210, SapurV1A.0162s0310, SapurV1A.1571s0090, SapurV1A.0839s0060, SapurV1A.0365s0070, SapurV1A.1350s0040, SapurV1A.0208s0050, SapurV1A.0370s0130, SapurV1A.0195s0320, SapurV1A.0618s0110,
SapurV1A.0604s0190, SapurV1A.0180s0120, SapurV1A.0039s0690, SapurV1A.0741s0080, SapurV1A.0499s0160, SapurV1A.0051s0140, SapurV1A.0012s0540, SapurV1A.0151s0070, SapurV1A.0337s0070, SapurV1A.0019s0170, SapurV1A.0112s0150, SapurV1A.0005s0690, SapurV1A.0596s0140, SapurV1A.0874s0020, SapurV1A.0005s1000, SapurV1A.3288s0010, SapurV1A.0127s0190, SapurV1A.0033s0190, SapurV1A.0477s0130, SapurV1A.0581s0040, SapurV1A.0558s0030, SapurV1A.0042s0630, SapurV1A.0340s0120, SapurV1A.0532s0140, SapurV1A.0172s0340,
SapurV1A.0032s0090, SapurV1A.1808s0010, SapurV1A.2832s0010, SapurV1A.0401s0150, SapurV1A.0532s0150, SapurV1A.0520s0120, SapurV1A.0041s0530, SapurV1A.0263s0390, SapurV1A.2248s0010, SapurV1A.0101s0110, SapurV1A.0162s0230, SapurV1A.0668s0040, SapurV1A.1939s0030, SapurV1A.0127s0020, SapurV1A.0690s0040, SapurV1A.0213s0060, SapurV1A.0507s0110, SapurV1A.0126s0370, SapurV1A.0013s0660, SapurV1A.0484s0170, SapurV1A.0086s0630, SapurV1A.0284s0080, SapurV1A.1038s0040, SapurV1A.1090s0040, SapurV1A.0080s0480,
SapurV1A.2281s0010, SapurV1A.0367s0390, SapurV1A.3228s0050, SapurV1A.0720s0200, SapurV1A.0016s0230, SapurV1A.1566s0020, SapurV1A.0657s0040, SapurV1A.0162s0450, SapurV1A.0805s0100, SapurV1A.0204s0140, SapurV1A.0331s0210, SapurV1A.2045s0020, SapurV1A.0875s0050, SapurV1A.0186s0250, SapurV1A.0009s0900, SapurV1A.0729s0020, SapurV1A.2902s0010, SapurV1A.0721s0010, SapurV1A.1220s0050, SapurV1A.0313s0020, SapurV1A.0376s0050, SapurV1A.0308s0180, SapurV1A.0187s0350, SapurV1A.0890s0160, SapurV1A.0128s0430,
SapurV1A.0010s1050, SapurV1A.0199s0200, SapurV1A.0179s0110, SapurV1A.0825s0100, SapurV1A.2256s0010, SapurV1A.0321s0350, SapurV1A.0197s0160

Targets with a motif in a conserved element (227):
SapurV1A.0684s0140, SapurV1A.0969s0040, SapurV1A.0258s0200, SapurV1A.0791s0120, SapurV1A.0769s0010, SapurV1A.1023s0080, SapurV1A.0042s0250, SapurV1A.0725s0170, SapurV1A.0430s0220, SapurV1A.0188s0520, SapurV1A.0344s0280, SapurV1A.0037s0730, SapurV1A.1028s0020, SapurV1A.1155s0050, SapurV1A.0937s0030, SapurV1A.0480s0250, SapurV1A.0535s0050, SapurV1A.0590s0060, SapurV1A.1124s0040, SapurV1A.0351s0060, SapurV1A.0134s0090, SapurV1A.0361s0310, SapurV1A.0025s0150, SapurV1A.0806s0130, SapurV1A.1157s0060,
SapurV1A.0287s0220, SapurV1A.0093s0580, SapurV1A.0364s0250, SapurV1A.0123s0100, SapurV1A.0362s0150, SapurV1A.0286s0020, SapurV1A.1939s0040, SapurV1A.0003s0300, SapurV1A.0189s0010, SapurV1A.0087s0040, SapurV1A.0862s0010, SapurV1A.0012s0740, SapurV1A.0825s0140, SapurV1A.0376s0140, SapurV1A.0128s0170, SapurV1A.0128s0420, SapurV1A.0229s0160, SapurV1A.0709s0010, SapurV1A.0625s0010, SapurV1A.0192s0030, SapurV1A.1464s0040, SapurV1A.0476s0230, SapurV1A.1244s0030, SapurV1A.0482s0070, SapurV1A.0004s0640,
SapurV1A.0322s0260, SapurV1A.0125s0370, SapurV1A.2684s0030, SapurV1A.0128s0340, SapurV1A.0674s0020, SapurV1A.0166s0070, SapurV1A.0068s0630, SapurV1A.0379s0090, SapurV1A.0122s0450, SapurV1A.1023s0090, SapurV1A.0129s0290, SapurV1A.0075s0130, SapurV1A.1245s0060, SapurV1A.1688s0020, SapurV1A.0132s0090, SapurV1A.1916s0060, SapurV1A.0846s0100, SapurV1A.0208s0160, SapurV1A.0013s0970, SapurV1A.0024s0790, SapurV1A.0259s0130, SapurV1A.0595s0140, SapurV1A.0048s0820, SapurV1A.1368s0080, SapurV1A.0948s0150,
SapurV1A.0407s0120, SapurV1A.2597s0020, SapurV1A.0403s0010, SapurV1A.2369s0040, SapurV1A.0055s0020, SapurV1A.1496s0040, SapurV1A.0051s0300, SapurV1A.0134s0180, SapurV1A.0011s0080, SapurV1A.2583s0010, SapurV1A.0037s0410, SapurV1A.0026s0250, SapurV1A.0209s0020, SapurV1A.2521s0020, SapurV1A.0015s0980, SapurV1A.0952s0110, SapurV1A.0076s0320, SapurV1A.0705s0080, SapurV1A.0091s0290, SapurV1A.0045s0540, SapurV1A.0001s2370, SapurV1A.3550s0010, SapurV1A.0199s0040, SapurV1A.0005s0810, SapurV1A.0620s0170,
SapurV1A.1622s0070, SapurV1A.0113s0110, SapurV1A.0021s0370, SapurV1A.0004s1300, SapurV1A.0070s0810, SapurV1A.0168s0050, SapurV1A.2004s0020, SapurV1A.0196s0430, SapurV1A.0806s0010, SapurV1A.0638s0120, SapurV1A.0239s0380, SapurV1A.0120s0400, SapurV1A.0535s0040, SapurV1A.0198s0320, SapurV1A.0388s0050, SapurV1A.0593s0160, SapurV1A.1110s0060, SapurV1A.0033s0310, SapurV1A.2823s0010, SapurV1A.2656s0020, SapurV1A.0078s0420, SapurV1A.1283s0030, SapurV1A.0068s0290, SapurV1A.0003s0350, SapurV1A.0191s0340,
SapurV1A.0630s0020, SapurV1A.1462s0030, SapurV1A.0199s0090, SapurV1A.0010s1250, SapurV1A.0744s0190, SapurV1A.0070s0430, SapurV1A.0262s0330, SapurV1A.0396s0020, SapurV1A.0730s0010, SapurV1A.0019s1020, SapurV1A.1543s0040, SapurV1A.0023s0380, SapurV1A.0085s0450, SapurV1A.0125s0320, SapurV1A.0165s0030, SapurV1A.0924s0030, SapurV1A.0001s0940, SapurV1A.0021s0300, SapurV1A.0046s0260, SapurV1A.0075s0140, SapurV1A.0025s0920, SapurV1A.1254s0020, SapurV1A.0001s1150, SapurV1A.0249s0090, SapurV1A.0320s0030,
SapurV1A.0486s0190, SapurV1A.0017s0320, SapurV1A.0988s0050, SapurV1A.0159s0010, SapurV1A.0130s0070, SapurV1A.0554s0080, SapurV1A.0668s0070, SapurV1A.0396s0090, SapurV1A.0209s0010, SapurV1A.0004s1220, SapurV1A.0456s0080, SapurV1A.1388s0020, SapurV1A.3713s0010, SapurV1A.0354s0030, SapurV1A.0214s0020, SapurV1A.0251s0180, SapurV1A.0330s0090, SapurV1A.0260s0170, SapurV1A.0196s0080, SapurV1A.0021s0610, SapurV1A.0138s0040, SapurV1A.0232s0020, SapurV1A.0829s0130, SapurV1A.0860s0080, SapurV1A.0183s0070,
SapurV1A.0237s0130, SapurV1A.0218s0020, SapurV1A.0365s0110, SapurV1A.0233s0370, SapurV1A.0323s0130, SapurV1A.0036s0160, SapurV1A.2028s0010, SapurV1A.0844s0070, SapurV1A.0775s0170, SapurV1A.0006s1260, SapurV1A.0029s0600, SapurV1A.1004s0010, SapurV1A.0183s0180, SapurV1A.0547s0040, SapurV1A.0117s0410, SapurV1A.1302s0090, SapurV1A.0176s0170, SapurV1A.1837s0050, SapurV1A.0077s0180, SapurV1A.0017s1030, SapurV1A.1648s0020, SapurV1A.3188s0010, SapurV1A.0091s0230, SapurV1A.0110s0280, SapurV1A.0043s0130,
SapurV1A.0196s0390, SapurV1A.0099s0220, SapurV1A.0790s0090, SapurV1A.1853s0040, SapurV1A.0056s0280, SapurV1A.0050s0450, SapurV1A.0024s0750, SapurV1A.0044s0410, SapurV1A.0010s0110, SapurV1A.0477s0160, SapurV1A.0079s0450, SapurV1A.1742s0010, SapurV1A.1273s0020, SapurV1A.0004s0080, SapurV1A.0650s0070, SapurV1A.0362s0220, SapurV1A.0039s0530, SapurV1A.0633s0210, SapurV1A.0045s0340, SapurV1A.0003s0880, SapurV1A.0245s0010, SapurV1A.0016s0700, SapurV1A.0034s0170, SapurV1A.2021s0010, SapurV1A.0210s0110,
SapurV1A.0027s0840, SapurV1A.0634s0110
